Bacillus sp. ZY-1-1

Carbohydrate-active enzymes of this genome, by CAZy family (locus or protein name [GenBank protein]).
Taxonomy ID: 2093834
Lineage: cellular organisms; Bacteria; Bacillati; Bacillota; Bacilli; Caryophanales; Bacillaceae; Bacillus; unclassified Bacillus (in: firmicutes)
Glycoside Hydrolases (GH) in 36 proteins; GlycosylTransferases (GT) in 41 proteins; Polysaccharide Lyases (PL) in 3 proteins; Carbohydrate Esterases (CE) in 8 proteins; Auxiliary Activitys (AA) in 1 proteins; Carbohydrate-Binding Modules (CBM) in 16 proteins

GH1 (3): C5I45_09595 [AVX17112.1]; C5I45_01135 [AVX15571.1]; C5I45_13475 (LacG) [AVX17823.1]
GH3 (1): C5I45_18515 [AVX18716.1]
GH4 (3): C5I45_15470 [AVX18175.1]; C5I45_05485 [AVX16352.1]; C5I45_01210 [AVX15585.1]
GH5+CBM3 (1): C5I45_10330 [AVX17239.1]
GH11 (1): C5I45_02145 [AVX15758.1]
GH13 (3): C5I45_15650 (TreC) [AVX18210.1]; C5I45_04905 [AVX16273.1]; C5I45_18055 [AVX18633.1]
GH16 (1): C5I45_00995 [AVX15545.1]
GH23 (2): C5I45_13770 [AVX17876.1]; C5I45_09845 [AVX17160.1]
GH26 (1): C5I45_01120 [AVX15568.1]
GH30 (2): C5I45_10310 [AVX17235.1]; C5I45_09600 [AVX17113.1]
GH32 (3): C5I45_03155 [AVX15951.1]; C5I45_01450 [AVX15627.1]; C5I45_00265 [AVX18884.1]
GH43 (2): C5I45_06190 [AVX16483.1]; C5I45_00865 [AVX15523.1]
GH43+CBM6 (1): C5I45_10305 [AVX17234.1]
GH43+CBM91 (1): C5I45_10705 [AVX17306.1]
GH46 (1): C5I45_04210 [AVX16145.1]
GH51 (2): C5I45_06340 [AVX16510.1]; C5I45_06235 [AVX16491.1]
GH53 (1): C5I45_13505 [AVX17829.1]
GH68 (1): C5I45_00270 [AVX15417.1]
GH73 (2): C5I45_02575 [AVX15840.1]; C5I45_05020 [AVX16287.1]
GH126 (1): C5I45_17380 [AVX18509.1]
GH171 (1): C5I45_18520 [AVX18717.1]
GT1 (3): C5I45_09690 [AVX17131.1]; C5I45_13410 [AVX17811.1]; C5I45_16565 [AVX18374.1]
GT2 (15): C5I45_03270 [AVX15970.1]; C5I45_09470 [AVX17090.1]; C5I45_15305 [AVX18144.1]; C5I45_15820 [AVX18240.1]; C5I45_01510 [AVX15636.1]; C5I45_12940 [AVX17722.1]; C5I45_03255 [AVX15967.1]; C5I45_13070 [AVX17747.1]; C5I45_02550 [AVX15836.1]; C5I45_02595 [AVX15844.1]; C5I45_02675 [AVX15860.1]; C5I45_15855 [AVX18247.1]; C5I45_03280 [AVX15972.1]; C5I45_17365 [AVX18506.1]; C5I45_01480 [AVX18902.1]
GT4 (7): C5I45_00350 [AVX15432.1]; C5I45_02655 [AVX15856.1]; C5I45_03260 [AVX15968.1]; C5I45_00335 [AVX15429.1]; C5I45_03250 [AVX15966.1]; C5I45_08905 (BshA) [AVX16988.1]; C5I45_02680 [AVX15861.1]
GT8 (1): C5I45_01265 [AVX15594.1]
GT26 (1): C5I45_02585 [AVX15842.1]
GT28 (2): C5I45_11885 (MurG) [AVX17526.1]; C5I45_09195 [AVX17041.1]
GT51 (4): C5I45_04775 [AVX16250.1]; C5I45_01730 [AVX15679.1]; C5I45_14415 [AVX17998.1]; C5I45_08975 [AVX17002.1]
GT119 (4): C5I45_01415 [AVX15620.1]; C5I45_11890 [AVX17527.1]; C5I45_02195 (FtsW) [AVX15768.1]; C5I45_12075 [AVX17563.1]
GT122 (1): C5I45_03265 [AVX15969.1]
GTnc (3): C5I45_15860 [AVX18248.1]; C5I45_15850 [AVX18246.1]; C5I45_01540 [AVX15642.1]
PL1 (2): C5I45_00890 [AVX15528.1]; C5I45_15770 [AVX18232.1]
PL9 (1): C5I45_02830 [AVX15890.1]
CE4 (5): C5I45_07180 [AVX16660.1]; C5I45_11145 [AVX17384.1]; C5I45_14660 [AVX18045.1]; C5I45_15545 (PdaA) [AVX18189.1]; C5I45_18635 (PdaB) [AVX18727.1]
CE7 (1): C5I45_17890 [AVX18602.1]
CE9 (1): C5I45_02955 (NagA) [AVX15913.1]
CE14 (1): C5I45_08900 (Bshb1) [AVX16987.1]
AA10 (1): C5I45_10605 [AVX17290.1]
CBM50 (7): C5I45_06585 [AVX16552.1]; C5I45_13305 [AVX17791.1]; C5I45_13175 [AVX17766.1]; C5I45_06725 [AVX16579.1]; C5I45_13110 [AVX17755.1]; C5I45_08635 [AVX16936.1]; C5I45_12535 [AVX18996.1]
CBM50+CBM50 (2): C5I45_09815 [AVX17155.1]; C5I45_14765 [AVX18065.1]
CBM50+CBM50+CBM50+CBM50 (1): C5I45_09695 [AVX17132.1]
CBM50+CBM50+CBM50+CBM50+CBM50 (1): C5I45_14790 [AVX18070.1]
CBM50+CBM50+GH18 (2): C5I45_12890 [AVX17712.1]; C5I45_19490 [AVX18869.1]